Vitamin B6 metabolism in Clostridium baratii ERR1022470
Subsystem of AGORA2 Clostridium baratii ERR1022470, a genome-scale metabolic model of Clostridium baratii ERR1022470, version 2.01. It holds 6 reactions and 6 genes.

reaction | equation | compartment | EC | gene rule | PMID
4-Hydroxy-L-threonine synthase | H2O + O-Phospho-4-hydroxy-L-threonine → 4-Hydroxy-L-threonine + phosphate | cytosol | 4.2.3.1 | ERR1022470.contigs.RAST.CDS.2042 | -
Erythrose 4-phosphate dehydrogenase | D-Erythrose 4-phosphate + H2O + NAD+ ⇌ 4-Phospho-D-erythronate + 2 H+ + NADH | cytosol | 1.2.1.72 | ERR1022470.contigs.RAST.CDS.1477 | -
Pyridoxine biosynthesis glutamine amidotransferase | Glyceraldehyde 3-phosphate + L-glutamine + D-ribulose 5-phosphate(2-) → L-glutamate + 3 H2O + H+ + phosphate + Pyridoxal 5-phosphate | cytosol | 2.4.2.- | ERR1022470.contigs.RAST.CDS.463 or ERR1022470.contigs.RAST.CDS.464 | -
Pyridoxamine Kinase | ATP + Pyridoxamine → ADP + H+ + Pyridoxamine 5-phosphate | cytosol | 2.7.1.35 | ERR1022470.contigs.RAST.CDS.1798 or ERR1022470.contigs.RAST.CDS.2641 | -
Pyridoxal Kinase | ATP + Pyridoxal → ADP + H+ + Pyridoxal 5-phosphate | cytosol | 2.7.1.35 | ERR1022470.contigs.RAST.CDS.1798 or ERR1022470.contigs.RAST.CDS.2641 | -
Pyridoxine Kinase | ATP + Pyridoxine → ADP + H+ + Pyridoxine 5-phosphate | cytosol | 2.7.1.35 | ERR1022470.contigs.RAST.CDS.2641 or ERR1022470.contigs.RAST.CDS.1798 | -